Menaquinone biosynthesis in Ignavigranum ruoffiae CPL 242382-20

Genome GCF_023195815.2 (Bacilli); 5 of 12 orthologous groups present.

- MenH, 2-succinyl-6-hydroxy-2,4-cyclohexadiene-1-carboxylate synthase (COG0596; EC 4.2.99.20): M0R79_RS02275 (WP_248416600.1, 355 aa), M0R79_RS02315 (WP_248416598.1, 256 aa), M0R79_RS02380 (WP_248416589.1, 249 aa), M0R79_RS02820 (WP_248416513.1, 302 aa), M0R79_RS07700 (WP_248417154.1, 266 aa), M0R79_RS07730 (WP_092571300.1, 272 aa), M0R79_RS07900 (WP_092571236.1, 266 aa)
- MenE/FadK, O-succinylbenzoic acid-CoA ligase (COG0318; EC 6.2.1.26): M0R79_RS00950 (WP_248416803.1, 511 aa)
- FadM, 1,4-dihydroxy-2-naphthoyl-CoA hydrolase (COG0824; EC 3.1.2.28): M0R79_RS07350 (WP_248415805.1, 160 aa)
- MenA, 1,4-dihydroxy-2-naphthoate polyprenyltransferase (COG1575; EC 2.5.1.74): M0R79_RS05990 (WP_248417179.1, 323 aa)
- MtnN, Futalosine hydrolase (COG0775; EC 3.2.2.26): M0R79_RS05755 (WP_248416036.1, 229 aa)
Not found in this genome: MenF (COG1169), MenD (COG1165), MenC (COG1441), MenB (COG0447), MqnA (COG1427), Add (COG1816), MqnD (COG2107)
